Path2Models BMID000000141488: Isoquinoline alkaloid biosynthesis
Organism: Brucella ovis (strain ATCC 25840 / 63/290 / NCTC 10512)
2 reactions and 4 genes.
The model assigns no subsystems; reactions are grouped by the KEGG pathway of their KEGG reaction, so a group may be only a fragment of its pathway. Arrows are two-way because the pipeline did not curate directions.

reaction | equation | compartment | EC | gene rule | PMID
L-tyrosine:2-oxoglutarate aminotransferase | 2-oxoglutarate + L-tyrosine zwitterion <=> 3-(4-hydroxyphenyl)pyruvate + L-glutamate | intracellular | 2.6.1.1, 2.6.1.5, 2.6.1.57, 2.6.1.9 | BOV_RS07145 [BOV_1448] or BOV_RS03160 [BOV_0630] or hisC [BOV_1912] or MetaCyc_GH2V_1447_MONOMER | -
L-Tyrosine:oxygen oxidoreductase (deaminating) | H(+) + H2O + dioxygen + L-tyrosine zwitterion <=> H(+) + NH4(+) + 3-(4-hydroxyphenyl)pyruvate + hydrogen peroxide | intracellular | 1.4.3.2 | BOV_RS03160 [BOV_0630] or BOV_RS07145 [BOV_1448] or hisC [BOV_1912] | -

Genes: BOV_RS07145, BOV_RS03160, hisC, MetaCyc_GH2V_1447_MONOMER